# Valine, leucine and isoleucine biosynthesis - Lentilactobacillus hilgardii
KEGG pathway lhil00290
Organism: Lentilactobacillus hilgardii (Prokaryotes > Bacteria > Bacilli > Lentilactobacillus)
Projected from a reference pathway through KEGG orthologs, so not all of it need apply to this organism.
Class: Metabolism > Amino acid metabolism

[Leucine biosynthesis, 2-oxoisovalerate => 2-oxoisocaproate (module M00432, complete in this genome)]
Step 1: 3-Methyl-2-oxobutanoic acid + Acetyl-CoA => alpha-Isopropylmalate. alpha-Isopropylmalate + CoA <=> Acetyl-CoA + 3-Methyl-2-oxobutanoic acid + H2O (R01213, EC 2.3.3.13). Catalysed by 2-isopropylmalate synthase: leuA (G8J22_00745).
Step 2: alpha-Isopropylmalate <=> (2R,3S)-3-Isopropylmalate. alpha-Isopropylmalate <=> 2-Isopropylmaleate + H2O (R03968, EC 4.2.1.33). Catalysed by 3-isopropylmalate/(R)-2-methylmalate dehydratase large subunit: leuC (G8J22_00747); 3-isopropylmalate/(R)-2-methylmalate dehydratase small subunit: leuD (G8J22_00748). Then: (2R,3S)-3-Isopropylmalate <=> 2-Isopropylmaleate + H2O (R04001, EC 4.2.1.33). Catalysed by 3-isopropylmalate/(R)-2-methylmalate dehydratase large subunit: leuC; 3-isopropylmalate/(R)-2-methylmalate dehydratase small subunit: leuD.
Step 3: (2R,3S)-3-Isopropylmalate => 4-Methyl-2-oxopentanoate. (2R,3S)-3-Isopropylmalate + NAD+ <=> (2S)-2-Isopropyl-3-oxosuccinate + NADH + H+ (R04426, EC 1.1.1.85). Catalysed by 3-isopropylmalate dehydrogenase: leuB (G8J22_00746). Then: 4-Methyl-2-oxopentanoate + CO2 <=> (2S)-2-Isopropyl-3-oxosuccinate (R01652). Non-enzymatic.

[Valine/isoleucine biosynthesis, pyruvate => valine / 2-oxobutanoate => isoleucine (module M00019, partly present)]
Step 1: Pyruvate => (S)-2-Acetolactate. (S)-2-Acetolactate + CO2 <=> 2 Pyruvate (R00226, EC 2.2.1.6). Catalysed by acetolactate synthase I/II/III large subunit: alsS (G8J22_00068), ilvB (G8J22_02346).
Step 2: (S)-2-Acetolactate <=> 3-Hydroxy-3-methyl-2-oxobutanoic acid (R05071, EC 1.1.1.86). Catalysed by ketol-acid reductoisomerase: ilvC (G8J22_02345).
Step 3: 3-Hydroxy-3-methyl-2-oxobutanoic acid <=> (R)-2,3-Dihydroxy-3-methylbutanoate. (R)-2,3-Dihydroxy-3-methylbutanoate + NADP+ <=> 3-Hydroxy-3-methyl-2-oxobutanoic acid + NADPH + H+ (R04440, EC 1.1.1.86). Catalysed by ketol-acid reductoisomerase: ilvC.
Alternative to steps 2-3: (S)-2-Acetolactate => (R)-2,3-Dihydroxy-3-methylbutanoate. (R)-2,3-Dihydroxy-3-methylbutanoate + NADP+ <=> (S)-2-Acetolactate + NADPH + H+ (R04439, EC 1.1.1.86). Catalysed by ketol-acid reductoisomerase: ilvC.
Step 4: (R)-2,3-Dihydroxy-3-methylbutanoate => 3-Methyl-2-oxobutanoic acid. (R)-2,3-Dihydroxy-3-methylbutanoate <=> 3-Methyl-2-oxobutanoic acid + H2O (R04441, EC 4.2.1.9). Catalysed by dihydroxy-acid dehydratase: ilvD (G8J22_02349).
Step 5: 3-Methyl-2-oxobutanoic acid => L-Valine. L-Valine + 2-Oxoglutarate <=> 3-Methyl-2-oxobutanoic acid + L-Glutamate (R01214, EC 2.6.1.42). Catalysed by branched-chain amino acid aminotransferase: ilvE_1 (G8J22_00969), ilvE_2 (G8J22_00970).
Step 6: New starting compound: 2-Oxobutanoate => (S)-2-Aceto-2-hydroxybutanoate. Pyruvate + 2-Oxobutanoate <=> (S)-2-Aceto-2-hydroxybutanoate + CO2 (R08648, EC 2.2.1.6). Catalysed by acetolactate synthase I/II/III large subunit: alsS, ilvB.
Step 7: (S)-2-Aceto-2-hydroxybutanoate <=> (R)-3-Hydroxy-3-methyl-2-oxopentanoate (R05069, EC 1.1.1.86). Catalysed by ketol-acid reductoisomerase: ilvC.
Step 8: (R)-3-Hydroxy-3-methyl-2-oxopentanoate <=> (R)-2,3-Dihydroxy-3-methylpentanoate. (R)-2,3-Dihydroxy-3-methylpentanoate + NADP+ <=> (R)-3-Hydroxy-3-methyl-2-oxopentanoate + NADPH + H+ (R05068, EC 1.1.1.86). Catalysed by ketol-acid reductoisomerase: ilvC.
Step 9: (R)-2,3-Dihydroxy-3-methylpentanoate => (S)-3-Methyl-2-oxopentanoic acid. (R)-2,3-Dihydroxy-3-methylpentanoate <=> (S)-3-Methyl-2-oxopentanoic acid + H2O (R05070, EC 4.2.1.9). Catalysed by dihydroxy-acid dehydratase: ilvD.
Step 10: (S)-3-Methyl-2-oxopentanoic acid => L-Isoleucine. L-Isoleucine + 2-Oxoglutarate <=> (S)-3-Methyl-2-oxopentanoic acid + L-Glutamate (R02199, EC 2.6.1.42). Catalysed by branched-chain amino acid aminotransferase: ilvE_1, ilvE_2.

[Isoleucine biosynthesis, pyruvate => 2-oxobutanoate (module M00535, partly present)]
Step 1: Pyruvate => (R)-2-Methylmalate. Reaction R07399. No gene is listed for this step.
Step 2: (R)-2-Methylmalate => 2-Methylmaleate. (R)-2-Methylmalate <=> 2-Methylmaleate + H2O (R03896, EC 4.2.1.35). Catalysed by 3-isopropylmalate/(R)-2-methylmalate dehydratase large subunit: leuC; 3-isopropylmalate/(R)-2-methylmalate dehydratase small subunit: leuD.
Step 3: 2-Methylmaleate => D-erythro-3-Methylmalate. 2-Methylmaleate + H2O <=> D-erythro-3-Methylmalate (R03898, EC 4.2.1.35). Catalysed by 3-isopropylmalate/(R)-2-methylmalate dehydratase large subunit: leuC; 3-isopropylmalate/(R)-2-methylmalate dehydratase small subunit: leuD.
Step 4: D-erythro-3-Methylmalate => 2-Oxobutanoate. 2-Oxobutanoate + CO2 + NADH + H+ <=> D-erythro-3-Methylmalate + NAD+ (R00994, EC 1.1.1.85). Catalysed by 3-isopropylmalate dehydrogenase: leuB.

[Further reactions]
L-Threonine => 2-Oxobutanoate. L-Threonine <=> 2-Oxobutanoate + Ammonia (R00996, EC 4.3.1.19). Catalysed by threonine dehydratase: ilvA (G8J22_02348).
L-Leucine <=> 4-Methyl-2-oxopentanoate. L-Leucine + 2-Oxoglutarate <=> 4-Methyl-2-oxopentanoate + L-Glutamate (R01090, EC 2.6.1.42). Catalysed by branched-chain amino acid aminotransferase: ilvE_1, ilvE_2.

[Modules complete in this genome]
Leucine biosynthesis, 2-oxoisovalerate => 2-oxoisocaproate (M00432)
